IMP biosynthesis via de novo pathway in Orenia metallireducens

Class: Purine metabolism. Proteins placed by automatic annotation (unreviewed entries).

Sub-pathway: IMP from 5-formamido-1-(5-phospho-D-ribosyl)imidazole-4-carboxamide
Step 1 of 1: IMP cyclohydrolase (EC 3.5.4.10); phosphoribosylaminoimidazolecarboxamide formyltransferase (EC 2.1.2.3). Genes: purH (U472_00995, A0A1C0ACY8), purH (SAMN06265827_104132, A0A285G1C8)
  IMP + H2O = 5-formamido-1-(5-phospho-D-ribosyl)imidazole-4-carboxamide [RHEA:18445]
  (6R)-10-formyltetrahydrofolate + 5-amino-1-(5-phospho-beta-D-ribosyl)imidazole-4-carboxamide = 5-formamido-1-(5-phospho-D-ribosyl)imidazole-4-carboxamide + (6S)-5,6,7,8-tetrahydrofolate [RHEA:22192]

Sub-pathway: N(1)-(5-phospho-D-ribosyl)glycinamide from 5-phospho-alpha-D-ribose 1-diphosphate
Step 1 of 2: amidophosphoribosyltransferase (EC 2.4.2.14). Genes: purF (U472_00980, A0A1C0ACX6), purF (SAMN06265827_104135, A0A285G4P7)
  5-phospho-beta-D-ribosylamine + L-glutamate + diphosphate = 5-phospho-alpha-D-ribose 1-diphosphate + L-glutamine + H2O [RHEA:14905]
Step 2 of 2: phosphoribosylamine--glycine ligase (EC 6.3.4.13). Genes: purD (U472_00955, A0A1C0ACY2), purD (SAMN06265827_104141, A0A285G201)
  5-phospho-beta-D-ribosylamine + glycine + ATP = N(1)-(5-phospho-beta-D-ribosyl)glycinamide + ADP + phosphate + H(+) [RHEA:17453]

Sub-pathway: N(2)-formyl-N(1)-(5-phospho-D-ribosyl)glycinamide from N(1)-(5-phospho-D-ribosyl)glycinamide (10-formyl THF route)
Step 1 of 1: phosphoribosylglycinamide formyltransferase 1 (EC 2.1.2.2). Genes: purN (U472_00990, A0A1C0ACZ3), purN (SAMN06265827_104133, A0A285G4C8)
  N(1)-(5-phospho-beta-D-ribosyl)glycinamide + (6R)-10-formyltetrahydrofolate = N(2)-formyl-N(1)-(5-phospho-beta-D-ribosyl)glycinamide + (6S)-5,6,7,8-tetrahydrofolate + H(+) [RHEA:15053]

Sub-pathway: 5-amino-1-(5-phospho-D-ribosyl)imidazole from N(2)-formyl-N(1)-(5-phospho-D-ribosyl)glycinamide
Step 2 of 2: phosphoribosylformylglycinamidine cyclo-ligase (EC 6.3.3.1). Genes: purM (U472_00985, A0A1C0AD01), purM (SAMN06265827_104134, A0A285G1D7)
  2-formamido-N(1)-(5-O-phospho-beta-D-ribosyl)acetamidine + ATP = 5-amino-1-(5-phospho-beta-D-ribosyl)imidazole + ADP + phosphate + H(+) [RHEA:23032]

Sub-pathway: 5-amino-1-(5-phospho-D-ribosyl)imidazole-4-carboxylate from 5-amino-1-(5-phospho-D-ribosyl)imidazole (N5-CAIR route)
Step 1 of 2: 5-(carboxyamino)imidazole ribonucleotide synthase (EC 6.3.4.18). Genes: purK (U472_00960, A0A1C0ACX0), purK (SAMN06265827_104140, A0A285G1Z2)
  5-amino-1-(5-phospho-beta-D-ribosyl)imidazole + hydrogencarbonate + ATP = 5-carboxyamino-1-(5-phospho-D-ribosyl)imidazole + ADP + phosphate + 2 H(+) [RHEA:19317]
Step 2 of 2: 5-(carboxyamino)imidazole ribonucleotide mutase (EC 5.4.99.18). Genes: purE (U472_00965, A0A1C0ACW6), purE (SAMN06265827_104139, A0A285G244)
  5-carboxyamino-1-(5-phospho-D-ribosyl)imidazole + H(+) = 5-amino-1-(5-phospho-D-ribosyl)imidazole-4-carboxylate [RHEA:13193]

Sub-pathway: 5-amino-1-(5-phospho-D-ribosyl)imidazole-4-carboxamide from 5-amino-1-(5-phospho-D-ribosyl)imidazole-4-carboxylate
Step 1 of 2: phosphoribosylaminoimidazolesuccinocarboxamide synthase (EC 6.3.2.6). Genes: purC (U472_00975, A0A1C0ACZ6), purC (SAMN06265827_104136, A0A285G1G0)
  5-amino-1-(5-phospho-D-ribosyl)imidazole-4-carboxylate + L-aspartate + ATP = (2S)-2-[5-amino-1-(5-phospho-beta-D-ribosyl)imidazole-4-carboxamido]succinate + ADP + phosphate + 2 H(+) [RHEA:22628]
Step 2 of 2: adenylosuccinate lyase (EC 4.3.2.2). Genes: SAMN06265827_104137 (A0A285G1X2)
  N(6)-(1,2-dicarboxyethyl)-AMP = fumarate + AMP [RHEA:16853]
  (2S)-2-[5-amino-1-(5-phospho-beta-D-ribosyl)imidazole-4-carboxamido]succinate = 5-amino-1-(5-phospho-beta-D-ribosyl)imidazole-4-carboxamide + fumarate [RHEA:23920]
Step 2 of 2: adenylosuccinate lyase (EC 4.3.2.2). Genes: U472_00910 (A0A1C0ACV6), U472_00970 (A0A1C0ACX8), SAMN06265827_104149 (A0A285G1P5)
  (2S)-2-[5-amino-1-(5-phospho-beta-D-ribosyl)imidazole-4-carboxamido]succinate = 5-amino-1-(5-phospho-beta-D-ribosyl)imidazole-4-carboxamide + fumarate [RHEA:23920]
  N(6)-(1,2-dicarboxyethyl)-AMP = fumarate + AMP [RHEA:16853]
